Organism: Erwinia billingiae Eb661. Proteins placed by automatic annotation (unreviewed entries).

Member: enoyl-[acyl-carrier-protein] reductase (NADH) (EC 1.3.1.9); trans-2-enoyl-CoA reductase (NAD(+)) (EC 1.3.1.44). Genes: fabV (EbC_22580, D8MSI2)
  a 2,3-saturated acyl-[ACP] + NAD(+) = a (2E)-enoyl-[ACP] + NADH + H(+) [RHEA:10240]
  a 2,3-saturated acyl-CoA + NAD(+) = a (2E)-enoyl-CoA + NADH + H(+) [RHEA:18177]
Member: beta-ketoacyl-[acyl-carrier-protein] synthase III (EC 2.3.1.180). Genes: fabH (EbC_16530, D8MQS7)
  malonyl-[ACP] + acetyl-CoA + H(+) = 3-oxobutanoyl-[ACP] + CO2 + CoA [RHEA:12080]
Member: 3-hydroxyacyl-[acyl-carrier-protein] dehydratase (EC 4.2.1.59); trans-2-decenoyl-[acyl-carrier-protein] isomerase (EC 5.3.3.14). Genes: fabA (EbC_15380, D8MQG2)
  a (3R)-hydroxyacyl-[ACP] = a (2E)-enoyl-[ACP] + H2O [RHEA:13097]
  (3R)-hydroxydecanoyl-[ACP] = (2E)-decenoyl-[ACP] + H2O [RHEA:41860]
  (2E)-decenoyl-[ACP] = (3Z)-decenoyl-[ACP] [RHEA:23568]
Member: 3-oxoacyl-[acyl-carrier-protein] reductase (EC 1.1.1.100). Genes: fabG (EbC_16550, D8MQS9)
  a (3R)-hydroxyacyl-[ACP] + NADP(+) = a 3-oxoacyl-[ACP] + NADPH + H(+) [RHEA:17397]
Member: beta-ketoacyl-[acyl-carrier-protein] synthase I (EC 2.3.1.41). Genes: fabB (EbC_31270, D8MV01)
  a fatty acyl-[ACP] + malonyl-[ACP] + H(+) = a 3-oxoacyl-[ACP] + holo-[ACP] + CO2 [RHEA:22836]
  (3Z)-decenoyl-[ACP] + malonyl-[ACP] + H(+) = 3-oxo-(5Z)-dodecenoyl-[ACP] + holo-[ACP] + CO2 [RHEA:54940]
Member: beta-ketoacyl-[acyl-carrier-protein] synthase I (EC 2.3.1.41); beta-ketoacyl-[acyl-carrier-protein] synthase II (EC 2.3.1.179). Genes: fabF (EbC_16570, D8MQT1), EbC_21820 (D8MSA6)
  a fatty acyl-[ACP] + malonyl-[ACP] + H(+) = a 3-oxoacyl-[ACP] + holo-[ACP] + CO2 [RHEA:22836]
  (9Z)-hexadecenoyl-[ACP] + malonyl-[ACP] + H(+) = 3-oxo-(11Z)-octadecenoyl-[ACP] + holo-[ACP] + CO2 [RHEA:55040]
Member: [acyl-carrier-protein] S-malonyltransferase (EC 2.3.1.39). Genes: EbC_16540 (D8MQS8)
  holo-[ACP] + malonyl-CoA = malonyl-[ACP] + CoA [RHEA:41792]
Other members. Genes: acpP (EbC_15910, D8MQL5), EbC_16000 (D8MQM4), EbC_16030 (D8MQM7), acpP (EbC_16560, D8MQT0), accB (EbC_40780, D8MXQ2)

Pathway: fatty acid biosynthesis (lipid metabolism) in Erwinia billingiae Eb661.
